LPS core biosynthesis in Glaciecola punicea ACAM 611

Class: Bacterial outer membrane biogenesis. Proteins placed by automatic annotation (unreviewed entries).

Member: lipid IVA 3-deoxy-D-manno-octulosonic acid transferase (EC 2.4.99.12). Genes: waaA (GPUN_0029, H5T7A6)
  lipid IVA (E. coli) + CMP-3-deoxy-beta-D-manno-octulosonate = alpha-Kdo-(2->6)-lipid IVA (E. coli) + CMP + H(+) [RHEA:28066]
Member: 3-deoxy-D-manno-octulosonic acid kinase (EC 2.7.1.166). Genes: kdkA (GPUN_2019, H5TCV7)
  an alpha-Kdo-(2->6)-lipid IVA + ATP = a 4-O-phospho-alpha-Kdo-(2->6)-lipid IVA + ADP + H(+) [RHEA:74271]
